# Styrene degradation - Rhodococcus rhodochrous
KEGG pathway rrt00643
Organism: Rhodococcus rhodochrous (Prokaryotes > Bacteria > Actinomycetota > Rhodococcus)
Derived from the reference map by orthology, which does not show that the pathway is active here.
Class: Metabolism > Xenobiotics biodegradation and metabolism

[Reactions]
Homogentisate => 4-Maleylacetoacetate. Homogentisate + Oxygen <=> 4-Maleylacetoacetate (R02519, EC 1.13.11.5). Catalysed by homogentisate 1,2-dioxygenase: 4535765_00669, hmgA (4535765_04485).
4-Fumarylacetoacetate => Fumarate + Acetoacetate. Acetoacetate + Fumarate <=> 4-Fumarylacetoacetate + H2O (R01364, EC 3.7.1.2). Catalysed by fumarylacetoacetase: 4535765_04483.
Acrylic acid => Propenoyl-CoA. Acetyl-CoA + Acrylic acid <=> Acetate + Propenoyl-CoA (R05509, EC 2.8.3.12). Catalysed by glutaconate CoA-transferase, subunit A: catI (4535765_04279); glutaconate CoA-transferase, subunit B: catJ_2 (4535765_04280).
Acrylamide => Acrylic acid. Acrylic acid + Ammonia <=> Acrylamide + H2O (R05551, EC 3.5.1.4). Catalysed by amidase: gatA_3 (4535765_01846), gatA_4 (4535765_03096), nylA (4535765_03199), gatA_8 (4535765_04474).
2-Hydroxy-6-oxoocta-2,4,7-trienoate => Acrylic acid + 2-Hydroxy-2,4-pentadienoate. 2-Hydroxy-6-oxoocta-2,4,7-trienoate + H2O <=> 2-Hydroxy-2,4-pentadienoate + Acrylic acid (R05362, EC 3.7.1.9). Catalysed by 2-hydroxymuconate-semialdehyde hydrolase: xylF_2 (4535765_04589).
Phenylacetaldehyde => Phenylacetic acid. Phenylacetaldehyde + NAD+ + H2O <=> Phenylacetic acid + NADH + H+ (R02536, EC 1.2.1.39). Catalysed by phenylacetaldehyde dehydrogenase: aldH1 (4535765_01285).
2-Phenylacetamide => Phenylacetic acid. 2-Phenylacetamide + H2O <=> Phenylacetic acid + Ammonia (R02540, EC 3.5.1.4). Catalysed by amidase: gatA_3, gatA_4, nylA, gatA_8.
